5-hydroxymethylfurfural degradation in Laminaria digitata
Subsystem of phaeogem Laminaria digitata MALE, a genome-scale metabolic model of Laminaria digitata. It holds 4 reactions and 3 genes.

1. 2-Furoate:CoA ligase (AMP-forming)
   CoA + 2-furoate + ATP -> diphosphate + 2-furoyl-CoA + AMP  (cytosol)
   Genes: L_digitata_M_contig136421_2_1

2. 2-furoyl coenzyme A dehydrogenase
   2-furoyl-CoA + an oxidized electron carrier + H2O -> S-(5-hydroxy-2-furoyl)-CoA + a reduced two electron carrier  (cytosol)
   Genes: (L_digitata_M_contig96893_1_1) or (L_digitata_M_contig88837_1_1)

3. RXN-15852
   furan-2,5-dicarbaldehyde + H2O -> 5-(dihydroxymethyl)furan-2-carbaldehyde  (cytosol)

4. RXN-15853
   5-formylfuran-2-carboxylate + H2O -> 5-(dihydroxymethyl)furan-2-carboxylate  (cytosol)

Genes: L_digitata_M_contig136421_2_1, L_digitata_M_contig96893_1_1, L_digitata_M_contig88837_1_1